Lysine metabolism in Aeromonas bestiarum
Subsystem of Aeromonas_bestiarum_S27_bc27_testmultiplegenomes (TheMEMOLab/SalmonMicrobialGenomeAtlas_SMGA), a genome-scale metabolic model of Aeromonas bestiarum. It holds 10 reactions and 8 genes.

- L-Aspartate 4-semialdehyde + Pyruvate => 2,3-Dihydrodipicolinate + 2 Water + proton in the cytosol. dihydrodipicolinate synthase, encoded by Aeromonas_bestiarum_S27_bc27__testmultiplegenomes.RAST.CDS.4026 or Aeromonas_bestiarum_S27_bc27__testmultiplegenomes.RAST.CDS.2572.
- 2,3-Dihydrodipicolinate + proton + Nicotinamide adenine dinucleotide phosphate - reduced => Nicotinamide adenine dinucleotide phosphate + 2,3,4,5-Tetrahydrodipicolinate in the cytosol. dihydrodipicolinate reductase (NADPH) (EC 1.3.1.26), encoded by Aeromonas_bestiarum_S27_bc27__testmultiplegenomes.RAST.CDS.1307.
- Nicotinamide adenine dinucleotide + 2,3,4,5-Tetrahydrodipicolinate <=> 2,3-Dihydrodipicolinate + proton + Nicotinamide adenine dinucleotide - reduced in the cytosol. 2,3,4,5-Tetrahydrodipicolinate:NAD+ oxidoreductase, encoded by Aeromonas_bestiarum_S27_bc27__testmultiplegenomes.RAST.CDS.1307.
- Water + Succinyl-CoA + 2,3,4,5-Tetrahydrodipicolinate => Coenzyme A + N-Succinyl-2-L-amino-6-oxoheptanedioate in the cytosol. tetrahydrodipicolinate succinylase (EC 2.3.1.117), encoded by Aeromonas_bestiarum_S27_bc27__testmultiplegenomes.RAST.CDS.1896.
- 2-Oxoglutarate + N-Succinyl-LL-2,6-diaminoheptanedioate <=> L-glutamate + N-Succinyl-2-L-amino-6-oxoheptanedioate in the cytosol. succinyldiaminopimelate transaminase (EC 2.6.1.17), no gene assigned.
- L-2-Amino-6-oxopimelate => Water + proton + 2,3,4,5-Tetrahydrodipicolinate in the cytosol. L-2-Amino-6-oxopimelate conversion to 2,3,4,5-Tetrahydrodipicolinate (spontaneous), no gene assigned.
- Water + N-Succinyl-LL-2,6-diaminoheptanedioate => LL-2,6-Diaminoheptanedioate + Succinate in the cytosol. succinyl-diaminopimelate desuccinylase (EC 3.5.1.18), encoded by Aeromonas_bestiarum_S27_bc27__testmultiplegenomes.RAST.CDS.4538.
- LL-2,6-Diaminoheptanedioate <=> meso-2,6-Diaminoheptanedioate in the cytosol. diaminopimelate epimerase (EC 5.1.1.7), encoded by Aeromonas_bestiarum_S27_bc27__testmultiplegenomes.RAST.CDS.2697.
- meso-2,6-Diaminoheptanedioate + proton => Carbon dioxide + L-lysine in the cytosol. diaminopimelate decarboxylase (EC 4.1.1.20), encoded by Aeromonas_bestiarum_S27_bc27__testmultiplegenomes.RAST.CDS.2698.
- proton + L-lysine => 1,5-Diaminopentane + Carbon dioxide in the cytosol. lysine decarboxylase (EC 4.1.1.18), encoded by Aeromonas_bestiarum_S27_bc27__testmultiplegenomes.RAST.CDS.1872.